Organism: Trochodendron aralioides
Source: MapMan bin assignment (PLAZA 5.0)

Genes assigned to this bin (2):
- TAR362G0225
- TAR633G1135

MapMan bin: Multi-process regulation > circadian clock system > morning element regulation > repression factor (TZP)
Identifier: 27.1.5.4
Parent bin: Multi-process regulation > circadian clock system > morning element regulation
